Proline biosynthesis in Methanolinea sp.

Genome GCA_016699325.1 (Euryarchaeota); 1 of 4 orthologous groups present.

- OCDMu, Ornithine cyclodeaminase (COG2423; EC 4.3.1.12): IPI71_01905 (QQR71301.1, 311 aa)
Not found in this genome: ProB (COG0263), ProA (COG0014), ProC (COG0345)
